# Histidine metabolism - Demequina sp. TMPB413
KEGG pathway dem00340
Organism: Demequina sp. TMPB413 (Prokaryotes > Bacteria > Actinomycetota > Demequina)
Projected from a reference pathway through KEGG orthologs, so not all of it need apply to this organism.
Class: Metabolism > Amino acid metabolism

Histidine biosynthesis, PRPP => histidine (module M00026, complete in this genome)
Step 1: 5-Phospho-alpha-D-ribose 1-diphosphate <=> 1-(5-Phospho-D-ribosyl)-ATP. 1-(5-Phospho-D-ribosyl)-ATP + Diphosphate <=> ATP + 5-Phospho-alpha-D-ribose 1-diphosphate (R01071, EC 2.4.2.17). Catalysed by ATP phosphoribosyltransferase: hisG (LGT36_004915).
Step 2: 1-(5-Phospho-D-ribosyl)-ATP => Phosphoribosyl-AMP. 1-(5-Phospho-D-ribosyl)-ATP + H2O <=> Phosphoribosyl-AMP + Diphosphate (R04035, EC 3.6.1.31). Catalysed by phosphoribosyl-ATP pyrophosphohydrolase: LGT36_004910.
Step 3: Phosphoribosyl-AMP => 5-(5-Phospho-D-ribosylaminoformimino)-1-(5-phosphoribosyl)-imidazole-4-carboxamide. Phosphoribosyl-AMP + H2O <=> 5-(5-Phospho-D-ribosylaminoformimino)-1-(5-phosphoribosyl)-imidazole-4-carboxamide (R04037, EC 3.5.4.19). Catalysed by phosphoribosyl-AMP cyclohydrolase: hisI (LGT36_005495).
Step 4: 5-(5-Phospho-D-ribosylaminoformimino)-1-(5-phosphoribosyl)-imidazole-4-carboxamide <=> N-(5'-Phospho-D-1'-ribulosylformimino)-5-amino-1-(5''-phospho-D-ribosyl)-4-imidazolecarboxamide (R04640, EC 5.3.1.16). Catalysed by phosphoribosyl isomerase A: priA (LGT36_006355).
Step 5: N-(5'-Phospho-D-1'-ribulosylformimino)-5-amino-1-(5''-phospho-D-ribosyl)-4-imidazolecarboxamide => D-erythro-1-(Imidazol-4-yl)glycerol 3-phosphate. N-(5'-Phospho-D-1'-ribulosylformimino)-5-amino-1-(5''-phospho-D-ribosyl)-4-imidazolecarboxamide + L-Glutamine <=> D-erythro-1-(Imidazol-4-yl)glycerol 3-phosphate + 1-(5'-Phosphoribosyl)-5-amino-4-imidazolecarboxamide + L-Glutamate (R04558, EC 4.3.2.10). Catalysed by imidazole glycerol-phosphate synthase subunit HisF: hisF (LGT36_005510); imidazole glycerol-phosphate synthase subunit HisH: hisH (LGT36_006360), hisH (LGT36_013665).
Step 6: D-erythro-1-(Imidazol-4-yl)glycerol 3-phosphate => 3-(Imidazol-4-yl)-2-oxopropyl phosphate. D-erythro-1-(Imidazol-4-yl)glycerol 3-phosphate <=> 3-(Imidazol-4-yl)-2-oxopropyl phosphate + H2O (R03457, EC 4.2.1.19). Catalysed by imidazoleglycerol-phosphate dehydratase: hisB (LGT36_006370).
Step 7: 3-(Imidazol-4-yl)-2-oxopropyl phosphate <=> L-Histidinol phosphate. L-Histidinol phosphate + 2-Oxoglutarate <=> 3-(Imidazol-4-yl)-2-oxopropyl phosphate + L-Glutamate (R03243, EC 2.6.1.9). Catalysed by histidinol-phosphate aminotransferase: LGT36_006375, LGT36_012210.
Step 8: L-Histidinol phosphate => L-Histidinol. L-Histidinol phosphate + H2O <=> L-Histidinol + Orthophosphate (R03013, EC 3.1.3.15). Catalysed by histidinol-phosphatase: LGT36_001220.
Step 9: L-Histidinol => L-Histidinal. L-Histidinol + NAD+ <=> L-Histidinal + NADH + H+ (R03012, EC 1.1.1.23). Catalysed by histidinol dehydrogenase: hisD (LGT36_006380).
Step 10: L-Histidinal => L-Histidine. L-Histidinal + H2O + NAD+ <=> L-Histidine + NADH + H+ (R01163, EC 1.1.1.23). Catalysed by histidinol dehydrogenase: hisD.

Modules complete in this genome
  Histidine biosynthesis, PRPP => histidine (M00026)
